Pathway: Biosynthesis of unsaturated fatty acids - Methylobacterium sp. 4-46
KEGG pathway met01040
Organism: Methylobacterium sp. 4-46 (Prokaryotes > Bacteria > Alphaproteobacteria > Methylobacterium)
Projected from a reference pathway through KEGG orthologs, so not all of it need apply to this organism.
Class: Metabolism > Lipid metabolism

[Reactions]
  Palmitoyl-CoA => Hexadecanoic acid. Palmitoyl-CoA + H2O <=> CoA + Hexadecanoic acid (R01274, EC 3.1.2.2, 3.1.2.20, 3.1.2.-). Catalysed by acyl-CoA thioesterase I: M446_2090, M446_5410, M446_5471; acyl-CoA thioesterase II: M446_5500; acyl-CoA thioesterase: M446_0027, M446_6530.
